L-threonine degradation via propanoate pathway in Phenylobacterium haematophilum

Class: Amino-acid degradation. Proteins placed by automatic annotation (unreviewed entries).

Sub-pathway: propanoate from L-threonine
Step 1 of 4: threonine ammonia-lyase (EC 4.3.1.19); L-serine ammonia-lyase (EC 4.3.1.17). Genes: GGQ61_001423 (A0A839ZWL3)
  L-threonine = 2-oxobutanoate + NH4(+) [RHEA:22108]
  L-serine = pyruvate + NH4(+) [RHEA:19169]
